Organism: Brevundimonas aurantiaca. Proteins placed by automatic annotation (unreviewed entries).

Other members. Genes: GGQ93_000059 (A0A7W9C3E1)

Pathway: UMP biosynthesis via salvage pathway (pyrimidine metabolism) in Brevundimonas aurantiaca.
